Pathway: Butanoate metabolism - Draconibacterium halophilum
KEGG pathway drc00650
Organism: Draconibacterium halophilum (Prokaryotes > Bacteria > Bacteroidota > Draconibacterium)
Derived from the reference map by orthology, which does not show that the pathway is active here.
Only part of this genome's gene assignments is listed here.
Class: Metabolism > Carbohydrate metabolism

[Reactions]
  Succinate semialdehyde => Succinate. Succinate semialdehyde + NAD+ + H2O <=> Succinate + NADH + H+ (R00713, EC 1.2.1.16). Catalysed by succinate-semialdehyde dehydrogenase / glutarate-semialdehyde dehydrogenase: G0Q07_01675.
  Succinate semialdehyde => Succinate. Succinate semialdehyde + NADP+ + H2O <=> Succinate + NADPH + H+ (R00714, EC 1.2.1.16, 1.2.1.79). Catalysed by succinate-semialdehyde dehydrogenase / glutarate-semialdehyde dehydrogenase: G0Q07_01675.
  Pyruvate => Acetyl-CoA. Acetyl-CoA + Formate <=> CoA + Pyruvate (R00212, EC 2.3.1.54). Catalysed by formate C-acetyltransferase: pflB (G0Q07_07995).
  Pyruvate => (S)-2-Acetolactate. (S)-2-Acetolactate + CO2 <=> 2 Pyruvate (R00226, EC 2.2.1.6). Catalysed by acetolactate synthase I/III small subunit: ilvN (G0Q07_09075).
  Pyruvate => Acetyl-CoA. 2 Reduced ferredoxin + Acetyl-CoA + CO2 + 2 H+ <=> 2 Oxidized ferredoxin + Pyruvate + CoA (R01196, EC 1.2.7.1, 1.2.7.11). Catalysed by 2-oxoglutarate/2-oxoacid ferredoxin oxidoreductase subunit alpha: G0Q07_08430, G0Q07_13145; 2-oxoglutarate/2-oxoacid ferredoxin oxidoreductase subunit beta: G0Q07_08435, G0Q07_13140; pyruvate-ferredoxin/flavodoxin oxidoreductase: nifJ (G0Q07_08480).
  Butanoic acid <=> Butanoylphosphate. ATP + Butanoic acid <=> ADP + Butanoylphosphate (R01688, EC 2.7.2.7). Catalysed by butyrate kinase: buk (G0Q07_09835).
  Glutaconyl-1-CoA => Crotonoyl-CoA. Glutaconyl-1-CoA <=> Crotonoyl-CoA + CO2 (R03028, EC 1.3.8.6, 7.2.4.5). Catalysed by carboxybiotin decarboxylase: G0Q07_10650, G0Q07_15515; glutaconyl-CoA/methylmalonyl-CoA decarboxylase subunit gamma: G0Q07_10655; glutaconyl-CoA/methylmalonyl-CoA decarboxylase subunit delta: G0Q07_10660.
